L-lysine biosynthesis via DAP pathway in Methylotenera versatilis 301

Class: Amino-acid biosynthesis. Proteins placed by automatic annotation (unreviewed entries).

Sub-pathway: (S)-tetrahydrodipicolinate from L-aspartate
Step 1 of 4: aspartate kinase (EC 2.7.2.4). Genes: M301_2188 (D7DL85)
  L-aspartate + ATP = 4-phospho-L-aspartate + ADP [RHEA:23776]
Step 2 of 4: aspartate-semialdehyde dehydrogenase (EC 1.2.1.11). Genes: asd (M301_1173, D7DHM2)
  L-aspartate 4-semialdehyde + phosphate + NADP(+) = 4-phospho-L-aspartate + NADPH + H(+) [RHEA:24284]
Step 3 of 4: 4-hydroxy-tetrahydrodipicolinate synthase (EC 4.3.3.7). Genes: dapA (M301_2372, D7DM41)
  L-aspartate 4-semialdehyde + pyruvate = (2S,4S)-4-hydroxy-2,3,4,5-tetrahydrodipicolinate + H2O + H(+) [RHEA:34171]
Step 4 of 4: 4-hydroxy-tetrahydrodipicolinate reductase (EC 1.17.1.8). Genes: dapB (M301_2003, D7DK14)
  (S)-2,3,4,5-tetrahydrodipicolinate + NAD(+) + H2O = (2S,4S)-4-hydroxy-2,3,4,5-tetrahydrodipicolinate + NADH + H(+) [RHEA:35323]
  (S)-2,3,4,5-tetrahydrodipicolinate + NADP(+) + H2O = (2S,4S)-4-hydroxy-2,3,4,5-tetrahydrodipicolinate + NADPH + H(+) [RHEA:35331]

Sub-pathway: LL-2,6-diaminopimelate from (S)-tetrahydrodipicolinate (succinylase route)
Step 1 of 3: 2,3,4,5-tetrahydropyridine-2,6-dicarboxylate N-succinyltransferase (EC 2.3.1.117). Genes: dapD (M301_0827, D7DPG7)
  (S)-2,3,4,5-tetrahydrodipicolinate + succinyl-CoA + H2O = (S)-2-succinylamino-6-oxoheptanedioate + CoA [RHEA:17325]
Step 3 of 3: succinyl-diaminopimelate desuccinylase (EC 3.5.1.18). Genes: dapE (M301_0824, D7DPG4)
  N-succinyl-(2S,6S)-2,6-diaminopimelate + H2O = (2S,6S)-2,6-diaminopimelate + succinate [RHEA:22608]

Sub-pathway: DL-2,6-diaminopimelate from LL-2,6-diaminopimelate
Step 1 of 1: diaminopimelate epimerase (EC 5.1.1.7). Genes: dapF (M301_0201, D7DKX7)
  (2S,6S)-2,6-diaminopimelate = meso-2,6-diaminopimelate [RHEA:15393]

Sub-pathway: L-lysine from DL-2,6-diaminopimelate
Step 1 of 1: diaminopimelate decarboxylase (EC 4.1.1.20). Genes: lysA (M301_2622, D7DNH8)
  meso-2,6-diaminopimelate + H(+) = L-lysine + CO2 [RHEA:15101]
